Organism: Kutzneria albida DSM 43870, genome GCF_000525635.1 (Actinomycetota); 6 of 9 orthologous groups of one pathway present.

- SecA, Preprotein translocase subunit SecA (COG0653): KALB_RS06440 (WP_025354903.1, 777 aa), KALB_RS38760 (WP_025361060.1, 934 aa)
- SecE, Preprotein translocase subunit SecE (COG0690): KALB_RS40580 (WP_025361413.1, 148 aa)
- SecY, Preprotein translocase subunit SecY (COG0201): KALB_RS40325 (WP_025361363.1, 437 aa)
- Srp, Signal recognition particle GTPase Srp/Ffh (COG0541): KALB_RS35945 (WP_025360516.1, 526 aa)
- FtsY, Signal recognition particle GTPase FtsY (COG0552): KALB_RS35980 (WP_025360523.1, 459 aa)
- YidC, Membrane protein insertase Oxa1/YidC/SpoIIIJ (COG0706): KALB_RS21000 (WP_025357682.1, 234 aa), KALB_RS43505 (WP_025361971.1, 348 aa)
Not found in this genome: SecB (COG1952), SecG (COG1314), Oxa1 (COG1422)

Pathway or system: Sec pathway.
